Amino Acid Metabolism in Polaribacter irgensii 23 P
Subsystem of EMBL GEMs Polaribacter irgensii 23 P, a genome-scale metabolic model of Polaribacter irgensii 23 P. It holds 4 reactions and 3 genes.
The model file names no subsystems; reactions are grouped by the subsystem or pathway that their identifiers have in BiGG, VMH, KEGG or MetaCyc, so a group may be only a fragment of its pathway.

- L-Alanine + H2O + NAD+ → H+ + NADH + Ammonium + Pyruvate in the cytosol. L-alanine dehydrogenase (EC 1.4.1.1), encoded by WP_004570931.1.
- L-Glutamate 5-semialdehyde + H2O + NAD+ → L-Glutamate + 2 H+ + NADH in the cytosol. PUTA3 (EC 1.2.1.88), encoded by WP_004570865.1.
- N2-Acetyl-L-ornithine + L-Glutamate ⇌ N-Acetyl-L-glutamate + Ornithine in the cytosol. Ornithine transacetylase (EC 2.3.1.35), encoded by WP_004570395.1.
- L-Homoserine + O-Phospho-L-serine → O-Phospho-L-homoserine + L-Serine in the cytosol. Phosphoserine:homoserine phosphotransferase, no gene assigned.